Pathway: Efferocytosis - Komagataeibacter xylinus
KEGG pathway gxl04148
Organism: Komagataeibacter xylinus (Prokaryotes > Bacteria > Alphaproteobacteria > Komagataeibacter)
The steps and any description are KEGG's general ones. This genome's genes are matched to them by orthology.
Class: Cellular Processes > Transport and catabolism

## Genes
H845_3055: ornithine decarboxylase [K01581; EC 4.1.1.17]
H845_185: ubiquinol-cytochrome c reductase iron-sulfur subunit [K00411; EC 7.1.1.8]
